Protein translocation > endoplasmic reticulum > GET post-translational insertion system > GET4-GET5 scaffold subcomplex > GET3-recruitment component GET4
Schrenkiella parvula, MapMan bin assignment (PLAZA 5.0)

Identifier: 23.3.2.3.1
Parent bin: Protein translocation > endoplasmic reticulum > GET post-translational insertion system > GET4-GET5 scaffold subcomplex

Genes assigned to this bin (1):
- Sp2g26340
